S-adenosyl-L-methionine biosynthesis in Xenorhabdus khoisanae

Class: Amino-acid biosynthesis. Proteins placed by automatic annotation (unreviewed entries).

Sub-pathway: S-adenosyl-L-methionine from L-methionine
Step 1 of 1: methionine adenosyltransferase (EC 2.5.1.6). Genes: metK (AB204_10235, A0A0J5FTD4)
  L-methionine + ATP + H2O = S-adenosyl-L-methionine + phosphate + diphosphate [RHEA:21080]
